# Pantothenate and CoA biosynthesis - Streptococcus pluranimalium
KEGG pathway splr00770
Organism: Streptococcus pluranimalium (Prokaryotes > Bacteria > Bacilli > Streptococcus)
The steps and any description are KEGG's general ones. This genome's genes are matched to them by orthology.
Class: Metabolism > Metabolism of cofactors and vitamins

[Coenzyme A biosynthesis, pantothenate => CoA (module M00120, complete in this genome)]
1) Pantothenate => D-4'-Phosphopantothenate. ATP + Pantothenate <=> ADP + D-4'-Phosphopantothenate (R03018, EC 2.7.1.33). Catalysed by type I pantothenate kinase: C0J00_05295.
2) D-4'-Phosphopantothenate => (R)-4'-Phosphopantothenoyl-L-cysteine. CTP + D-4'-Phosphopantothenate + L-Cysteine <=> CMP + Diphosphate + (R)-4'-Phosphopantothenoyl-L-cysteine (R04231, EC 6.3.2.5). Catalysed by phosphopantothenate---cysteine ligase (CTP): C0J00_05175.
3) (R)-4'-Phosphopantothenoyl-L-cysteine => Pantetheine 4'-phosphate. (R)-4'-Phosphopantothenoyl-L-cysteine <=> Pantetheine 4'-phosphate + CO2 (R03269, EC 4.1.1.36). Catalysed by phosphopantothenoylcysteine decarboxylase: coaC (C0J00_05180).
4) Pantetheine 4'-phosphate <=> Dephospho-CoA. ATP + Pantetheine 4'-phosphate <=> Diphosphate + Dephospho-CoA (R03035, EC 2.7.7.3). Catalysed by pantetheine-phosphate adenylyltransferase: C0J00_02390.
5) Dephospho-CoA => CoA. ATP + Dephospho-CoA <=> ADP + CoA (R00130, EC 2.7.1.24). Catalysed by dephospho-CoA kinase: C0J00_02630.

[Further reactions]
- L-Valine <=> 3-Methyl-2-oxobutanoic acid. L-Valine + 2-Oxoglutarate <=> 3-Methyl-2-oxobutanoic acid + L-Glutamate (R01214, EC 2.6.1.42). Catalysed by branched-chain amino acid aminotransferase: C0J00_04635.
- CoA + Apo-[acyl-carrier protein] => Acyl-carrier protein + Adenosine 3',5'-bisphosphate. CoA + Apo-[acyl-carrier protein] <=> Adenosine 3',5'-bisphosphate + Acyl-carrier protein (R01625, EC 2.7.8.7). Catalysed by holo-[acyl-carrier protein] synthase: C0J00_08345.
- Pantetheine => Pantetheine 4'-phosphate. ATP + Pantetheine <=> ADP + Pantetheine 4'-phosphate (R02971, EC 2.7.1.33). Catalysed by type I pantothenate kinase: C0J00_05295.
- N-((R)-Pantothenoyl)-L-cysteine => (R)-4'-Phosphopantothenoyl-L-cysteine. ATP + N-((R)-Pantothenoyl)-L-cysteine <=> ADP + (R)-4'-Phosphopantothenoyl-L-cysteine (R04391, EC 2.7.1.33). Catalysed by type I pantothenate kinase: C0J00_05295.

[Modules complete in this genome]
- Coenzyme A biosynthesis, pantothenate => CoA (M00120)
